# Peptidoglycan biosynthesis - Saccharibacillus brassicae
KEGG pathway saca00550
Organism: Saccharibacillus brassicae (Prokaryotes > Bacteria > Bacilli > Saccharibacillus)
Derived from the reference map by orthology, which does not show that the pathway is active here.
Class: Metabolism > Glycan biosynthesis and metabolism

Reactions:
* UDP-N-acetyl-alpha-D-glucosamine => UDP-N-acetyl-3-(1-carboxyvinyl)-D-glucosamine. Phosphoenolpyruvate + UDP-N-acetyl-alpha-D-glucosamine <=> UDP-N-acetyl-3-(1-carboxyvinyl)-D-glucosamine + Orthophosphate (R00660, EC 2.5.1.7). Catalysed by UDP-N-acetylglucosamine 1-carboxyvinyltransferase: murA (FFV09_08455), FFV09_11130.
* UDP-N-acetyl-3-(1-carboxyvinyl)-D-glucosamine => UDP-N-acetylmuramate. UDP-N-acetylmuramate + NAD+ <=> UDP-N-acetyl-3-(1-carboxyvinyl)-D-glucosamine + NADH + H+ (R03191, EC 1.3.1.98). Catalysed by UDP-N-acetylmuramate dehydrogenase: FFV09_20705.
* UDP-N-acetylmuramate => UDP-N-acetylmuramoyl-L-alanine. ATP + UDP-N-acetylmuramate + L-Alanine <=> ADP + Orthophosphate + UDP-N-acetylmuramoyl-L-alanine (R03193, EC 6.3.2.8). Catalysed by UDP-N-acetylmuramate--alanine ligase: FFV09_04020.
* UDP-N-acetylmuramoyl-L-alanine => UDP-N-acetylmuramoyl-L-alanyl-D-glutamate. ATP + UDP-N-acetylmuramoyl-L-alanine + D-Glutamate <=> ADP + Orthophosphate + UDP-N-acetylmuramoyl-L-alanyl-D-glutamate (R02783, EC 6.3.2.9). Catalysed by UDP-N-acetylmuramoylalanine--D-glutamate ligase: FFV09_02785.
* UDP-N-acetylmuramoyl-L-alanyl-gamma-D-glutamyl-L-lysine + D-Alanyl-D-alanine => UDPMurNAc(oyl-L-Ala-D-gamma-Glu-L-Lys-D-Ala-D-Ala). ATP + UDP-N-acetylmuramoyl-L-alanyl-gamma-D-glutamyl-L-lysine + D-Alanyl-D-alanine <=> ADP + Orthophosphate + UDPMurNAc(oyl-L-Ala-D-gamma-Glu-L-Lys-D-Ala-D-Ala) (R04573, EC 6.3.2.10). Catalysed by UDP-N-acetylmuramoyl-tripeptide--D-alanyl-D-alanine ligase: FFV09_02795.
* UDPMurNAc(oyl-L-Ala-D-gamma-Glu-L-Lys-D-Ala-D-Ala) + di-trans,poly-cis-Undecaprenyl phosphate => MurAc(oyl-L-Ala-D-gamma-Glu-L-Lys-D-Ala-D-Ala)-diphospho-undecaprenol. UDPMurNAc(oyl-L-Ala-D-gamma-Glu-L-Lys-D-Ala-D-Ala) + di-trans,poly-cis-Undecaprenyl phosphate <=> UMP + MurAc(oyl-L-Ala-D-gamma-Glu-L-Lys-D-Ala-D-Ala)-diphospho-undecaprenol (R05629, EC 2.7.8.13). Catalysed by phospho-N-acetylmuramoyl-pentapeptide-transferase: FFV09_02790, mraY (FFV09_07955).
* MurAc(oyl-L-Ala-D-gamma-Glu-L-Lys-D-Ala-D-Ala)-diphospho-undecaprenol => Undecaprenyl-diphospho-N-acetylmuramoyl-(N-acetylglucosamine)-L-alanyl-gamma-D-glutamyl-L-lysyl-D-alanyl-D-alanine. MurAc(oyl-L-Ala-D-gamma-Glu-L-Lys-D-Ala-D-Ala)-diphospho-undecaprenol + UDP-N-acetyl-alpha-D-glucosamine <=> Undecaprenyl-diphospho-N-acetylmuramoyl-(N-acetylglucosamine)-L-alanyl-gamma-D-glutamyl-L-lysyl-D-alanyl-D-alanine + UDP (R05662, EC 2.4.1.227). Catalysed by UDP-N-acetylglucosamine--N-acetylmuramyl-(pentapeptide) pyrophosphoryl-undecaprenol N-acetylglucosamine transferase: murG (FFV09_02780), FFV09_06235.
* UDP-N-acetylmuramoyl-L-alanyl-D-glutamate => UDP-N-acetylmuramoyl-L-alanyl-gamma-D-glutamyl-meso-2,6-diaminopimelate. ATP + UDP-N-acetylmuramoyl-L-alanyl-D-glutamate + meso-2,6-Diaminoheptanedioate <=> ADP + Orthophosphate + UDP-N-acetylmuramoyl-L-alanyl-gamma-D-glutamyl-meso-2,6-diaminopimelate (R02788, EC 6.3.2.13). Catalysed by UDP-N-acetylmuramoyl-L-alanyl-D-glutamate--2,6-diaminopimelate ligase: FFV09_02800.
* UDP-N-acetylmuramoyl-L-alanyl-gamma-D-glutamyl-meso-2,6-diaminopimelate + D-Alanyl-D-alanine => UDP-N-acetylmuramoyl-L-alanyl-D-glutamyl-6-carboxy-L-lysyl-D-alanyl-D-alanine. ATP + UDP-N-acetylmuramoyl-L-alanyl-gamma-D-glutamyl-meso-2,6-diaminopimelate + D-Alanyl-D-alanine <=> ADP + Orthophosphate + UDP-N-acetylmuramoyl-L-alanyl-D-glutamyl-6-carboxy-L-lysyl-D-alanyl-D-alanine (R04617, EC 6.3.2.10). Catalysed by UDP-N-acetylmuramoyl-tripeptide--D-alanyl-D-alanine ligase: FFV09_02795.
* UDP-N-acetylmuramoyl-L-alanyl-D-glutamyl-6-carboxy-L-lysyl-D-alanyl-D-alanine + di-trans,poly-cis-Undecaprenyl phosphate => Undecaprenyl-diphospho-N-acetylmuramoyl-L-alanyl-D-glutamyl-meso-2,6-diaminopimeloyl-D-alanyl-D-alanine. UDP-N-acetylmuramoyl-L-alanyl-D-glutamyl-6-carboxy-L-lysyl-D-alanyl-D-alanine + di-trans,poly-cis-Undecaprenyl phosphate <=> UMP + Undecaprenyl-diphospho-N-acetylmuramoyl-L-alanyl-D-glutamyl-meso-2,6-diaminopimeloyl-D-alanyl-D-alanine (R05630, EC 2.7.8.13). Catalysed by phospho-N-acetylmuramoyl-pentapeptide-transferase: FFV09_02790, mraY.
* Undecaprenyl-diphospho-N-acetylmuramoyl-L-alanyl-D-glutamyl-meso-2,6-diaminopimeloyl-D-alanyl-D-alanine => Undecaprenyl-diphospho-N-acetylmuramoyl-(N-acetylglucosamine)-L-alanyl-D-glutamyl-meso-2,6-diaminopimeloyl-D-alanyl-D-alanine. Undecaprenyl-diphospho-N-acetylmuramoyl-L-alanyl-D-glutamyl-meso-2,6-diaminopimeloyl-D-alanyl-D-alanine + UDP-N-acetyl-alpha-D-glucosamine <=> Undecaprenyl-diphospho-N-acetylmuramoyl-(N-acetylglucosamine)-L-alanyl-D-glutamyl-meso-2,6-diaminopimeloyl-D-alanyl-D-alanine + UDP (R05032, EC 2.4.1.227). Catalysed by UDP-N-acetylglucosamine--N-acetylmuramyl-(pentapeptide) pyrophosphoryl-undecaprenol N-acetylglucosamine transferase: murG, FFV09_06235.
* UDP-N-acetyl-3-(1-carboxyvinyl)-D-glucosamine => UDP-N-acetylmuramate. UDP-N-acetylmuramate + NADP+ <=> UDP-N-acetyl-3-(1-carboxyvinyl)-D-glucosamine + NADPH + H+ (R03192, EC 1.3.1.98). Catalysed by UDP-N-acetylmuramate dehydrogenase: FFV09_20705.
* D-Alanine <=> D-Alanyl-D-alanine. ATP + 2 D-Alanine <=> ADP + Orthophosphate + D-Alanyl-D-alanine (R01150, EC 6.3.2.4). Catalysed by D-alanine-D-alanine ligase: FFV09_14015.
* di-trans,poly-cis-Undecaprenol => di-trans,poly-cis-Undecaprenyl phosphate. ATP + di-trans,poly-cis-Undecaprenol <=> ADP + di-trans,poly-cis-Undecaprenyl phosphate (R05626, EC 2.7.1.66). Catalysed by undecaprenol kinase: FFV09_02980.
* trans,trans-Farnesyl diphosphate => di-trans,poly-cis-Undecaprenyl diphosphate. trans,trans-Farnesyl diphosphate + 8 Isopentenyl diphosphate <=> di-trans,poly-cis-Undecaprenyl diphosphate + 8 Diphosphate (R06447, EC 2.5.1.31). Catalysed by undecaprenyl diphosphate synthase: FFV09_19740.
* di-trans,poly-cis-Undecaprenyl diphosphate => di-trans,poly-cis-Undecaprenyl phosphate. di-trans,poly-cis-Undecaprenyl diphosphate + H2O <=> di-trans,poly-cis-Undecaprenyl phosphate + Orthophosphate (R05627, EC 3.6.1.27). Catalysed by undecaprenyl-diphosphatase: FFV09_13010, FFV09_15080.

Other genes on the map:
* FFV09_23175: PBP1A family penicillin-binding protein [K12555; EC 2.4.99.28, 3.4.16.4]
* ftsW (FFV09_02025): putative lipid II flippase FtsW [K03588; EC 2.4.99.28]
* FFV09_08565: rod shape-determining protein RodA [K05837; EC 2.4.99.28]
* FFV09_08570: rod shape-determining protein RodA [K05837; EC 2.4.99.28]
* FFV09_06590: penicillin-binding protein 2 [K05515; EC 3.4.16.4]
* FFV09_02805: PASTA domain-containing protein [K08384]
* (sporulation-specific: penicillin-binding protein)
* FFV09_11025: D-alanyl-D-alanine carboxypeptidase [K07258; EC 3.4.16.4]
* FFV09_22715: D-alanyl-D-alanine carboxypeptidase [K07258; EC 3.4.16.4]
* FFV09_10065: M15 family metallopeptidase [K07260; EC 3.4.17.14]
* FFV09_13700: M15 family metallopeptidase [K07260; EC 3.4.17.14]
* FFV09_02065: carboxypeptidase [K03693]
